# Porphyrin metabolism - Infirmifilum lucidum
KEGG pathway thel00860
Organism: Infirmifilum lucidum (Prokaryotes > Archaea > Thermoproteota > Infirmifilum)
Projected from a reference pathway through KEGG orthologs, so not all of it need apply to this organism.
Only part of this genome's gene assignments is listed here.
Class: Metabolism > Metabolism of cofactors and vitamins

Porphyrins are a group of chemical compounds with the backbone ring structure consisting of four linked pyrrole units. Metal complexes of porphyrins, as well as those of corrinoids with the one-carbon shorter ring structure, play important biological roles. They include iron-containing heme, magnesium-containing chlorophyll, nickel-containing coenzyme F430 and cobalt-containing cobamide (such as vitamin B12 coenzyme) as shown in this map.

## Reactions
- L-Glutamate => L-Glutamyl-tRNA(Glu). tRNA(Glu) + L-Glutamate + ATP <=> L-Glutamyl-tRNA(Glu) + Diphosphate + AMP (R05578, EC 6.1.1.17). Catalysed by glutamyl-tRNA synthetase: IG193_03500.
- Heme => Heme O. Heme + H2O + trans,trans-Farnesyl diphosphate <=> Heme O + Diphosphate (R07411, EC 2.5.1.141). Catalysed by heme o synthase: IG193_02545, IG193_08290.
